Organism: Spirodela polyrhiza
Source: SpirodelaCyc enzyme list, placed on PMN pathways by enzyme name (computationally predicted pathway/genome database)

Reactions in order:
1. a 2,3,4-saturated fatty acyl CoA + H2O => a 2,3,4-saturated fatty acid + coenzyme A + H+ (EC 3.1.2.20; location: periplasm (sensu Gram-negative Bacteria), cytosol)
   enzyme: acyl-CoA thioesterase, encoded by SPIPO4G0085300, SPIPO23G0017200, SPIPO4G0096900, SPIPO11G0053600, SPIPO11G0053500

Genes (5): SPIPO4G0085300, SPIPO23G0017200, SPIPO4G0096900, SPIPO11G0053600, SPIPO11G0053500

This is the pathway acyl-CoA hydrolysis

Identifier: PWY-5148
Synonyms: acyl-CoA thioesterase pathway
Pathway class: Fatty Acid and Lipid Biosynthesis
Evidence in the reference record: experimental

Summary (from the reference record of this pathway):
Acyl-CoA thioesterase hydrolyzes fatty acyl-CoAs to free fatty acids. In eukaryotes, the enzyme activity has been detected in the cytosol, ER, mitochondrion and peroxisome. In prokaryotes, the enzymes activity is localized in the periplasm and cytosol. The physiological roles of acyl-CoA thioesterase remain unclear. Works in animal and yeast shed some preliminary clue about the involvement of the enzyme in fatty acid oxidation. ACH2 is the first cloned plant acyl-CoA thioesterase[PMID 14660652]. The gene is highly expressed in mature tissues rather than in germinating seedlings where fatty acid beta-oxidation predominantly occurs. It indicates the role of ACH2 is not linked to fatty acid oxidation.
